Oxidative Phosphorylation in Mycoplasma pirum ATCC 25960
Subsystem of EMBL GEMs Mycoplasma pirum ATCC 25960, a genome-scale metabolic model of Mycoplasma pirum ATCC 25960. It holds 4 reactions and 3 genes.
The model file names no subsystems; reactions are grouped by the subsystem or pathway that their identifiers have in BiGG, VMH, KEGG or MetaCyc, so a group may be only a fragment of its pathway.

1. Nitrite Reductase (NADH) (NTRIR2x), EC 1.7.1.4
   5 H+ + 3 NADH + Nitrite => 2 H2O + 3 NAD+ + Ammonium  (cytosol)

2. Thioredoxin reductase (NADPH) (TRDR), EC 1.8.1.9
   H+ + NADPH + Oxidized thioredoxin => NADP+ + Reduced thioredoxin  (cytosol)
   Genes: WP_027123942.1 or WP_027124157.1 or WP_027124173.1

3. Cytochrome b6/f complex periplasm (CBFC2pp)
   2 H+ [cytosol] + Plastoquinol [periplasm] + 2 Ferricytochrome c6 [periplasm] => 4 H+ [periplasm] + Plastoquinone [periplasm] + 2 Ferrocytochrome c6 [periplasm]

4. Cytochrome c oxidase, synechocystis (2 protons) (CYO1bpp_syn)
   4 H+ [cytosol] + 0.5 O2 [periplasm] + 2 Ferrocytochrome c6 [periplasm] => 2 H+ [periplasm] + H2O [periplasm] + 2 Ferricytochrome c6 [periplasm]

Genes: WP_027123942.1, WP_027124157.1, WP_027124173.1